Pathway: Phosphonate and phosphinate metabolism - Scomber scombrus (Atlantic mackerel)
KEGG pathway ssco00440
Organism: Scomber scombrus (Atlantic mackerel) (Eukaryotes > Animals > Fishes > other Teleostei)
Derived from the reference map by orthology, which does not show that the pathway is active here.
Class: Metabolism > Metabolism of other amino acids

[Reactions]
  2-Aminoethylphosphonate => CMP-2-aminoethylphosphonate. CTP + 2-Aminoethylphosphonate <=> Diphosphate + CMP-2-aminoethylphosphonate (R04247, EC 2.7.7.14). Catalysed by ethanolamine-phosphate cytidylyltransferase: pcyt2 (133987675), 133999768.
  CMP-2-aminoethylphosphonate => Diacylglyceryl-2-aminoethylphosphonate. CMP-2-aminoethylphosphonate + 1,2-Diacyl-sn-glycerol <=> CMP + Diacylglyceryl-2-aminoethylphosphonate (R04920, EC 2.7.8.1). Catalysed by ethanolaminephosphotransferase: selenoi (133997882); choline/ethanolamine phosphotransferase: cept1b (133977668).
  N-Trimethyl-2-aminoethylphosphonate => CMP-N-trimethyl-2-aminoethylphosphonate. CTP + N-Trimethyl-2-aminoethylphosphonate <=> Diphosphate + CMP-N-trimethyl-2-aminoethylphosphonate (R02590, EC 2.7.7.15). Catalysed by choline-phosphate cytidylyltransferase: pcyt1aa (133991010), pcyt1bb (133994561), pcyt1ba (134002004).
  CMP-N-trimethyl-2-aminoethylphosphonate => Diacylglyceryl-N-trimethyl-2-aminoethylphosphonate. CMP-N-trimethyl-2-aminoethylphosphonate + 1,2-Diacyl-sn-glycerol <=> CMP + Diacylglyceryl-N-trimethyl-2-aminoethylphosphonate (R04922, EC 2.7.8.2). Catalysed by diacylglycerol cholinephosphotransferase: chpt1 (134004433); choline/ethanolamine phosphotransferase: cept1b.
